Threonine and Lysine Metabolism in Ferrithrix thermotolerans DSM 19514
Subsystem of EMBL GEMs Ferrithrix thermotolerans DSM 19514, a genome-scale metabolic model of Ferrithrix thermotolerans DSM 19514. It holds 13 reactions and 13 genes.
The model file names no subsystems; reactions are grouped by the subsystem or pathway that their identifiers have in BiGG, VMH, KEGG or MetaCyc, so a group may be only a fragment of its pathway.

reaction | equation | compartment | EC | gene rule | PMID
Aspartate kinase | L-Aspartate + ATP <=> 4-Phospho-L-aspartate + ADP | cytosol | 2.7.2.4 | WP_072788555.1 | -
Aspartate-semialdehyde dehydrogenase | L-Aspartate 4-semialdehyde + NADP+ + Phosphate <=> 4-Phospho-L-aspartate + H+ + NADPH | cytosol | 1.2.1.11 | WP_072788557.1 | -
L-allo-threonine dehydrogenase | L-Allo-threonine + NADP+ <=> L-2-Amino-3-oxobutanoate + H+ + NADPH | cytosol | 1.1.1.381 | - | -
Homoserine dehydrogenase (NADPH) | L-Homoserine + NADP+ <=> L-Aspartate 4-semialdehyde + H+ + NADPH | cytosol | 1.1.1.3 | WP_072790088.1 | -
Dihydrodipicolinate synthase | L-Aspartate 4-semialdehyde + Pyruvate => 2,3-Dihydrodipicolinate + H+ + 2 H2O | cytosol | - | WP_072788751.1 | -
Dihydrodipicolinate reductase (NADPH) | 2,3-Dihydrodipicolinate + H+ + NADPH => NADP+ + 2,3,4,5-Tetrahydrodipicolinate | cytosol | 1.3.1.26 | WP_084660151.1 | -
Tetrahydrodipicolinate succinylase | H2O + Succinyl-CoA + 2,3,4,5-Tetrahydrodipicolinate => CoA + N-Succinyl-2-L-amino-6-oxoheptanedioate | cytosol | 2.3.1.117 | WP_072788764.1 | -
Succinyldiaminopimelate transaminase | 2-Oxoglutarate + N-Succinyl-LL-2,6-diaminoheptanedioate <=> L-Glutamate + N-Succinyl-2-L-amino-6-oxoheptanedioate | cytosol | 2.6.1.17 | WP_072788763.1 or WP_072789070.1 | -
Homoserine kinase | ATP + L-Homoserine => ADP + H+ + O-Phospho-L-homoserine | cytosol | 2.7.1.39 | WP_072788754.1 | -
Threonine synthase | H2O + O-Phospho-L-homoserine => Phosphate + L-Threonine | cytosol | 4.2.3.1 | WP_072787562.1 or WP_084660255.1 | -
Succinyl-diaminopimelate desuccinylase | H2O + N-Succinyl-LL-2,6-diaminoheptanedioate => LL-2,6-Diaminoheptanedioate + Succinate | cytosol | 3.5.1.18 | - | -
Diaminopimelate epimerase | LL-2,6-Diaminoheptanedioate <=> Meso-2,6-Diaminoheptanedioate | cytosol | 5.1.1.7 | WP_084660156.1 | -
Diaminopimelate decarboxylase | Meso-2,6-Diaminoheptanedioate + H+ => CO2 + L-Lysine | cytosol | 4.1.1.20 | WP_084660256.1 | -